One subsystem of Path2Models BMID000000141739, a genome-scale metabolic model of Coprinopsis cinerea (strain Okayama-7 / 130 / ATCC MYA-4618 / FGSC 9003): 4 reactions and 1 gene.
The model assigns no subsystems; reactions are grouped by the KEGG pathway of their KEGG reaction, so a group may be only a fragment of its pathway. Arrows are two-way because the pipeline did not curate directions.

1. Estradiol-17beta:NAD+ 17-oxidoreductase, EC 1.1.1.51, 1.1.1.62
   H(+) + NADH(2-) + estrone <=> 17beta-estradiol + NAD(+)  (intracellular)
   Genes: CC1G_02019

2. Estradiol-17beta:NADP+ 17-oxidoreductase, EC 1.1.1.51, 1.1.1.62
   H(+) + estrone + NADPH <=> 17beta-estradiol + NADP(+)  (intracellular)
   Genes: CC1G_02019

3. Estriol:NADP+ 17-oxidoreductase, EC 1.1.1.62
   H(+) + 16alpha-hydroxyestrone + NADPH <=> estriol + NADP(+)  (intracellular)
   Genes: CC1G_02019

4. Estriol:NAD+ 17-oxidoreductase, EC 1.1.1.62
   H(+) + NADH(2-) + 16alpha-hydroxyestrone <=> estriol + NAD(+)  (intracellular)
   Genes: CC1G_02019

Subsystem: Steroid hormone biosynthesis